Organism: Cryomorphaceae bacterium ECT2AJA-044, genome GCA_017798125.1 (Bacteroidota); 22 of 26 orthologous groups of one pathway present.

- AlaS, Alanyl-tRNA synthetase (COG0013; EC 6.1.1.7): HZ996_00245 (QTN39975.1, 868 aa)
  tRNA(Ala) + L-alanine + ATP = L-alanyl-tRNA(Ala) + AMP + diphosphate
- AsnS, Aspartyl/asparaginyl-tRNA synthetase (COG0017; EC 6.1.1.22): HZ996_02195 (QTN37998.1, 477 aa)
  tRNA(Asn) + L-asparagine + ATP = L-asparaginyl-tRNA(Asn) + AMP + diphosphate + H(+)
- ArgS, Arginyl-tRNA synthetase (COG0018; EC 6.1.1.19): HZ996_09850 (QTN39431.1, 593 aa)
  tRNA(Arg) + L-arginine + ATP = L-arginyl-tRNA(Arg) + AMP + diphosphate
- AspS, Aspartyl-tRNA synthetase (COG0173; EC 6.1.1.12): HZ996_01715 (QTN37905.1, 582 aa)
  tRNA(Asp) + L-aspartate + ATP = L-aspartyl-tRNA(Asp) + AMP + diphosphate
- CysS, Cysteinyl-tRNA synthetase (COG0215; EC 6.1.1.16): HZ996_03915 (QTN38321.1, 495 aa)
  tRNA(Cys) + L-cysteine + ATP = L-cysteinyl-tRNA(Cys) + AMP + diphosphate
- GatA, Asp-tRNAAsn/Glu-tRNAGln amidotransferase A subunit or related amidase (COG0154; EC 6.3.5.7): HZ996_03295 (QTN38202.1, 479 aa)
  L-glutamyl-tRNA(Gln) + L-glutamine + ATP + H2O = L-glutaminyl-tRNA(Gln) + L-glutamate + ADP + phosphate + H(+)
- GatB, Asp-tRNAAsn/Glu-tRNAGln amidotransferase B subunit (COG0064): HZ996_07650 (QTN39011.1, 487 aa)
- GatC, Asp-tRNAAsn/Glu-tRNAGln amidotransferase C subunit (COG0721): HZ996_01685 (QTN37900.1, 102 aa)
- GRS1, Glycyl-tRNA synthetase (COG0423; EC 6.1.1.14): HZ996_02745 (QTN38102.1, 510 aa)
  tRNA(Gly) + glycine + ATP = glycyl-tRNA(Gly) + AMP + diphosphate
- HisS, Histidyl-tRNA synthetase (COG0124; EC 6.1.1.21): HZ996_08030 (QTN39083.1, 458 aa)
  tRNA(His) + L-histidine + ATP = L-histidyl-tRNA(His) + AMP + diphosphate + H(+)
- IleS, Isoleucyl-tRNA synthetase (COG0060; EC 6.1.1.5): HZ996_03895 (QTN39997.1, 1133 aa)
  tRNA(Ile) + L-isoleucine + ATP = L-isoleucyl-tRNA(Ile) + AMP + diphosphate
- LeuS, Leucyl-tRNA synthetase (COG0495; EC 6.1.1.4): HZ996_01765 (QTN37915.1, 922 aa)
  tRNA(Leu) + L-leucine + ATP = L-leucyl-tRNA(Leu) + AMP + diphosphate
- LysU, Lysyl-tRNA synthetase (class II) (COG1190; EC 6.1.1.6): HZ996_04435 (QTN38422.1, 570 aa)
  tRNA(Lys) + L-lysine + ATP = L-lysyl-tRNA(Lys) + AMP + diphosphate
- MetG, Methionyl-tRNA synthetase (COG0143; EC 6.1.1.10): HZ996_01665 (QTN37896.1, 684 aa)
  tRNA(Met) + L-methionine + ATP = L-methionyl-tRNA(Met) + AMP + diphosphate
- PheS, Phenylalanyl-tRNA synthetase alpha subunit (COG0016; EC 6.1.1.20): HZ996_02905 (QTN38130.1, 341 aa)
  tRNA(Phe) + L-phenylalanine + ATP = L-phenylalanyl-tRNA(Phe) + AMP + diphosphate + H(+)
- PheT, Phenylalanyl-tRNA synthetase beta subunit (COG0072; EC 6.1.1.20): HZ996_12655 (QTN39958.1, 814 aa)
  tRNA(Phe) + L-phenylalanine + ATP = L-phenylalanyl-tRNA(Phe) + AMP + diphosphate + H(+)
- ProS, Prolyl-tRNA synthetase (COG0442; EC 6.1.1.15): HZ996_07690 (QTN39019.1, 490 aa)
  tRNA(Pro) + L-proline + ATP = L-prolyl-tRNA(Pro) + AMP + diphosphate
- SerS, Seryl-tRNA synthetase (COG0172; EC 6.1.1.11): HZ996_05170 (QTN38563.1, 423 aa)
  (1) tRNA(Ser) + L-serine + ATP = L-seryl-tRNA(Ser) + AMP + diphosphate + H(+). (2) tRNA(Sec) + L-serine + ATP = L-seryl-tRNA(Sec) + AMP + diphosphate + H(+)
- TrpS, Tryptophanyl-tRNA synthetase (COG0180; EC 6.1.1.2): HZ996_01675 (QTN37898.1, 323 aa)
  tRNA(Trp) + L-tryptophan + ATP = L-tryptophyl-tRNA(Trp) + AMP + diphosphate + H(+)
- TyrS, Tyrosyl-tRNA synthetase (COG0162; EC 6.1.1.1): HZ996_01345 (QTN37835.1, 422 aa)
  tRNA(Tyr) + L-tyrosine + ATP = L-tyrosyl-tRNA(Tyr) + AMP + diphosphate + H(+)
- ThrS, Threonyl-tRNA synthetase (COG0441; EC 6.1.1.3): HZ996_07345 (QTN38959.1, 648 aa)
  tRNA(Thr) + L-threonine + ATP = L-threonyl-tRNA(Thr) + AMP + diphosphate + H(+)
- ValS, Valyl-tRNA synthetase (COG0525; EC 6.1.1.9): HZ996_06945 (QTN38884.1, 875 aa)
  tRNA(Val) + L-valine + ATP = L-valyl-tRNA(Val) + AMP + diphosphate
Not found in this genome: GlyS (COG0751), GlyQ (COG0752), LysS (COG1384), SepRS (COG2024)

Pathway or system: Aminoacyl-tRNA synthetases.
